Organism: Wickerhamiella sorbophila. Proteins placed by automatic annotation (unreviewed entries).

Sub-pathway: acetoacetyl-CoA from succinyl-CoA
Step 1 of 1: 3-oxoacid CoA-transferase (EC 2.8.3.5). Genes: B9G98_03455 (A0A2T0FLI1)
  a 3-oxo acid + succinyl-CoA = a 3-oxoacyl-CoA + succinate [RHEA:24564]

Pathway: succinyl-CoA degradation (ketone metabolism) in Wickerhamiella sorbophila.
